Riboflavin biosynthesis in Brenneria roseae subsp. americana

Class: Cofactor biosynthesis. Proteins placed by automatic annotation (unreviewed entries).

Sub-pathway: 2-hydroxy-3-oxobutyl phosphate from D-ribulose 5-phosphate
Step 1 of 1: 3,4-dihydroxy-2-butanone-4-phosphate synthase (EC 4.1.99.12). Genes: ribB (B4923_11445, A0A2U1TR90)
  D-ribulose 5-phosphate = (2S)-2-hydroxy-3-oxobutyl phosphate + formate + H(+) [RHEA:18457]

Sub-pathway: 5-amino-6-(D-ribitylamino)uracil from GTP
Step 1 of 4: GTP cyclohydrolase II (EC 3.5.4.25). Genes: ribA (B4923_03950, A0A2U1TYK2)
  GTP + 4 H2O = 2,5-diamino-6-hydroxy-4-(5-phosphoribosylamino)-pyrimidine + formate + 2 phosphate + 3 H(+) [RHEA:23704]
Step 2 of 4: diaminohydroxyphosphoribosylaminopyrimidine deaminase (EC 3.5.4.26); 5-amino-6-(5-phosphoribosylamino)uracil reductase (EC 1.1.1.193). Genes: B4923_02910 (A0A2U1U035)
  2,5-diamino-6-hydroxy-4-(5-phosphoribosylamino)-pyrimidine + H2O + H(+) = 5-amino-6-(5-phospho-D-ribosylamino)uracil + NH4(+) [RHEA:21868]
  5-amino-6-(5-phospho-D-ribitylamino)uracil + NADP(+) = 5-amino-6-(5-phospho-D-ribosylamino)uracil + NADPH + H(+) [RHEA:17845]

Sub-pathway: riboflavin from 2-hydroxy-3-oxobutyl phosphate and 5-amino-6-(D-ribitylamino)uracil
Step 1 of 2: 6,7-dimethyl-8-ribityllumazine synthase (EC 2.5.1.78). Genes: ribH (B4923_02915, A0A2U1U017)
  (2S)-2-hydroxy-3-oxobutyl phosphate + 5-amino-6-(D-ribitylamino)uracil = 6,7-dimethyl-8-(1-D-ribityl)lumazine + phosphate + 2 H2O + H(+) [RHEA:26152]
Step 2 of 2: riboflavin synthase (EC 2.5.1.9). Genes: B4923_04045 (A0A2U1TXE5)
  2 6,7-dimethyl-8-(1-D-ribityl)lumazine + H(+) = 5-amino-6-(D-ribitylamino)uracil + riboflavin [RHEA:20772]
